A KEGG organism pathway
Organism: Parasedimentitalea marina (Prokaryotes > Bacteria > Alphaproteobacteria > Parasedimentitalea)
The steps and any description are KEGG's general ones. This genome's genes are matched to them by orthology.

Reaction sequence 1:
1) 3-Phospho-D-glycerate => 3-Phosphonooxypyruvate. 3-Phospho-D-glycerate + NAD+ <=> 3-Phosphonooxypyruvate + NADH + H+ (R01513, EC 1.1.1.95). Catalysed by D-3-phosphoglycerate dehydrogenase / 2-oxoglutarate reductase: EBB79_16495, EBB79_21505.
2) 3-Phosphonooxypyruvate => O-Phospho-L-serine. O-Phospho-L-serine + 2-Oxoglutarate <=> 3-Phosphonooxypyruvate + L-Glutamate (R04173, EC 2.6.1.52). Catalysed by phosphoserine aminotransferase: EBB79_21500.
3) O-Phospho-L-serine => L-Serine. O-Phospho-L-serine + H2O <=> L-Serine + Orthophosphate (R00582, EC 3.1.3.3). Catalysed by phosphoserine phosphatase: serB (EBB79_21490).

Reaction sequence 2 (genes listed for only part of it):
1) Glycine => L-Serine. 5,10-Methylenetetrahydrofolate + Glycine + H2O <=> Tetrahydrofolate + L-Serine (R00945, EC 2.1.2.1). Catalysed by glycine hydroxymethyltransferase: EBB79_13365.
2) L-Serine => Hydroxypyruvate. L-Serine + Glyoxylate <=> Hydroxypyruvate + Glycine (R00588, EC 2.6.1.45). Catalysed by alanine-glyoxylate transaminase / serine-glyoxylate transaminase / serine-pyruvate transaminase: EBB79_05005, EBB79_15510, EBB79_23200.
3) Hydroxypyruvate => D-Glycerate. Reaction R01388. No gene is listed for this step.
4) D-Glycerate => 2-Phospho-D-glycerate. D-Glycerate + ATP <=> 2-Phospho-D-glycerate + ADP (R08572, EC 2.7.1.165). Catalysed by glycerate 2-kinase: EBB79_00470.
5) 2-Phospho-D-glycerate <=> Phosphoenolpyruvate. Reaction R00658. No gene is listed for this step.
6) Phosphoenolpyruvate => Oxaloacetate. Reaction R00345. No gene is listed for this step.
7) Oxaloacetate => (S)-Malate. (S)-Malate + NAD+ <=> Oxaloacetate + NADH + H+ (R00342, EC 1.1.1.37). Catalysed by malate dehydrogenase: mdh (EBB79_02240).
8) (S)-Malate => L-Malyl-CoA. Reaction R01256. No gene is listed for this step.
9) L-Malyl-CoA => Glyoxylate. L-Malyl-CoA <=> Acetyl-CoA + Glyoxylate (R00473, EC 4.1.3.24). Catalysed by malyl-CoA/(S)-citramalyl-CoA lyase: EBB79_18450, EBB79_24155.
10) Glyoxylate => Glycine. Reaction R00588 (EBB79_05005, EBB79_15510, EBB79_23200), as in step 2 of reaction sequence 2.

Further reactions:
- Acetate <=> Acetyl phosphate. ATP + Acetate <=> ADP + Acetyl phosphate (R00315, EC 2.7.2.1). Catalysed by acetate kinase: EBB79_18550.
- Acetyl phosphate <=> Acetyl-CoA. Acetyl-CoA + Orthophosphate <=> CoA + Acetyl phosphate (R00230, EC 2.3.1.8). Catalysed by phosphate acetyltransferase: EBB79_18555.
- Acetate <=> Acetyl-CoA. ATP + Acetate + CoA <=> AMP + Diphosphate + Acetyl-CoA (R00235, EC 6.2.1.1). Catalysed by acetyl-CoA synthetase: EBB79_06555, acs (EBB79_07825), EBB79_22920.
- (2R)-3-Sulfolactate => 3-Sulfopyruvate. (2R)-3-Sulfolactate + NAD+ <=> 3-Sulfopyruvate + NADH + H+ (R07136, EC 1.1.1.37). Catalysed by malate dehydrogenase: mdh.
- 3-Sulfopyruvate => Sulfoacetaldehyde. 3-Sulfopyruvate <=> Sulfoacetaldehyde + CO2 (R05774, EC 4.1.1.79). Catalysed by sulfopyruvate decarboxylase subunit alpha: comD (EBB79_14295); sulfopyruvate decarboxylase subunit beta: comE (EBB79_14300).
- Trimethylamine => 2-(Methylthio)ethanesulfonate. Trimethylamine + Coenzyme M <=> 2-(Methylthio)ethanesulfonate + Dimethylamine (R09124, EC 2.1.1.250). Catalysed by trimethylamine---corrinoid protein Co-methyltransferase: EBB79_05660, EBB79_08800, EBB79_09105, EBB79_10020, EBB79_11060, EBB79_23735.
- Glycerone phosphate <=> D-Fructose 1,6-bisphosphate. D-Fructose 1,6-bisphosphate <=> Glycerone phosphate + D-Glyceraldehyde 3-phosphate (R01068, EC 4.1.2.13). Catalysed by fructose-bisphosphate aldolase, class I: EBB79_15480.
- D-Fructose 1,6-bisphosphate => D-Fructose 6-phosphate. D-Fructose 1,6-bisphosphate + H2O <=> D-Fructose 6-phosphate + Orthophosphate (R00762, EC 3.1.3.11). Catalysed by fructose-1,6-bisphosphatase II / sedoheptulose-1,7-bisphosphatase: glpX (EBB79_05695).
- L-Serine => 5,10-Methylenetetrahydromethanopterin. L-Serine + 5,6,7,8-Tetrahydromethanopterin <=> 5,10-Methylenetetrahydromethanopterin + Glycine + H2O (R09099, EC 2.1.2.1). Catalysed by glycine hydroxymethyltransferase: EBB79_13365.
- 2-Phospho-D-glycerate <=> 3-Phospho-D-glycerate (R01518, EC 5.4.2.12). Catalysed by 2,3-bisphosphoglycerate-independent phosphoglycerate mutase: EBB79_00260.
- Formate => CO2. Formate + NAD+ <=> H+ + CO2 + NADH (R00519, EC 1.17.1.9). Catalysed by formate dehydrogenase major subunit: EBB79_03820, EBB79_17215; formate dehydrogenase iron-sulfur subunit: EBB79_03825; formate dehydrogenase subunit gamma: EBB79_03830; formate dehydrogenase beta subunit: EBB79_17220.
- S-(Hydroxymethyl)glutathione => S-Formylglutathione. S-(Hydroxymethyl)glutathione + NAD+ <=> S-Formylglutathione + NADH + H+ (R06983, EC 1.1.1.284). Catalysed by S-(hydroxymethyl)glutathione dehydrogenase / alcohol dehydrogenase: EBB79_02600, EBB79_16815.
- S-Formylglutathione => Formate. S-Formylglutathione + H2O <=> Formate + Glutathione (R00527, EC 3.1.2.12). Catalysed by S-formylglutathione hydrolase: fghA (EBB79_00350).
- Methylamine => N-Methyl-L-glutamate. Methylamine + L-Glutamate <=> Ammonia + N-Methyl-L-glutamate (R01586, EC 2.1.1.21). Catalysed by methylamine---glutamate N-methyltransferase subunit A: EBB79_24090; methylamine---glutamate N-methyltransferase subunit C: EBB79_13000.
- N-Methyl-L-glutamate => Formaldehyde. N-Methyl-L-glutamate + Acceptor + H2O <=> L-Glutamate + Formaldehyde + Reduced acceptor (R00609, EC 1.5.99.5). Catalysed by methylglutamate dehydrogenase subunit A: EBB79_14745, EBB79_23635, EBB79_23725; methylglutamate dehydrogenase subunit B: EBB79_14740, EBB79_22410, EBB79_23410, EBB79_23640, EBB79_23720, EBB79_24035; methylglutamate dehydrogenase subunit C: EBB79_14735, EBB79_22415, EBB79_23645, EBB79_23715; methylglutamate dehydrogenase subunit D: EBB79_14730, EBB79_22420, EBB79_23420, EBB79_23650, EBB79_23710, EBB79_24045.
- Dimethylamine => Methylamine. Dimethylamine + H2O + Electron-transferring flavoprotein <=> Methylamine + Formaldehyde + Reduced electron-transferring flavoprotein (R01588, EC 1.5.8.1). Catalysed by dimethylamine/trimethylamine dehydrogenase: EBB79_22970, EBB79_23890.
- Trimethylamine => Dimethylamine. Trimethylamine + H2O + Electron-transferring flavoprotein <=> Dimethylamine + Formaldehyde + Reduced electron-transferring flavoprotein (R02511, EC 1.5.8.2). Catalysed by dimethylamine/trimethylamine dehydrogenase: EBB79_22970, EBB79_23890.

Name of this pathway: Methane metabolism - Parasedimentitalea marina
KEGG pathway sedi00680
Class: Metabolism > Energy metabolism

Methane is metabolized principally by methanotrophs and methanogens in the global carbon cycle. Methanotrophs consume methane as the only source of carbon, while methanogens produce methane as a metabolic byproduct. Methylotrophs, which are microorganisms that can obtain energy for growth by oxidizing one-carbon compounds, such as methanol and methane, are situated between methanotrophs and methanogens. Methanogens can obtain energy for growth by converting a limited number of substrates to methane under anaerobic conditions. Three types of methanogenic pathways are known: CO2 to methane, methanol to methane, and acetate to methane. Methanogens use 2-mercaptoethanesulfonate (CoM; coenzyme M) as the terminal methyl carrier in methanogenesis and have four enzymes for CoM biosynthesis. Coenzyme B-Coenzyme M heterodisulfide reductase (Hdr), requiring for the final reaction steps of methanogenic pathway, is divided into two types: cytoplasmic HdrABC in most methanogens and membrane-bound HdrED in Methanosarcina species. In methanotrophs and methyltrophs methane is oxidized to form formaldehyde, which is at the diverging point for further oxidation to CO2 for energy source and assimilation for biosynthesis. There are three pathways that convert formaldehyde to C2 or C3 compounds: serine pathway, ribulose monophosphate pathway, and xylulose monophosphate pathway. The first two pathways are found in prokaryotes and the third is found in yeast. As a special case of methylotrophs, various amines can be used as carbon sources in trimethylamine metabolism.

Modules complete in this genome:
- Serine biosynthesis, glycerate-3P => serine (M00020)
